GMP biosynthesis in Clostridium cadaveris

Class: Purine metabolism. Proteins placed by automatic annotation (unreviewed entries).

Sub-pathway: GMP from XMP (L-Gln route)
Step 1 of 1: GMP synthase (glutamine-hydrolyzing) (EC 6.3.5.2). Genes: guaA (SAMN04487885_10971, A0A1I2L8K6)
  XMP + L-glutamine + ATP + H2O = GMP + L-glutamate + AMP + diphosphate + 2 H(+) [RHEA:11680]
